Pathway: Nicotinate and nicotinamide metabolism - Bucephala clangula (common goldeneye)
KEGG pathway bcla00760
Organism: Bucephala clangula (common goldeneye) (Eukaryotes > Animals > Birds > Anseriformes)
Genes are placed on KEGG's reference pathway by orthology. The organism may not use every step.
Only part of this genome's gene assignments is listed here.
Class: Metabolism > Metabolism of cofactors and vitamins

Reactions:
- Nicotinate D-ribonucleotide <=> Deamino-NAD+. ATP + Nicotinate D-ribonucleotide <=> Diphosphate + Deamino-NAD+ (R03005, EC 2.7.7.1, 2.7.7.18). Catalysed by nicotinamide mononucleotide adenylyltransferase: NMNAT2 (308446587), NMNAT3 (308447320), NMNAT1 (308452053).
- Deamino-NAD+ => NAD+. ATP + Deamino-NAD+ + L-Glutamine + H2O <=> AMP + Diphosphate + NAD+ + L-Glutamate (R00257, EC 6.3.5.1). Catalysed by NAD+ synthase (glutamine-hydrolysing): NADSYN1 (308444743).
- Nicotinate D-ribonucleotide => Nicotinate D-ribonucleoside. Nicotinate D-ribonucleotide + H2O <=> Nicotinate D-ribonucleoside + Orthophosphate (R03346, EC 3.1.3.5). Catalysed by 5'-nucleotidase: LOC308444462 (308444462), NT5C2 (308446399), NT5M (308449875), NT5C1A (308452346), LOC308453737 (308453737), LOC308457246 (308457246).
- Deamino-NAD+ => Nicotinate D-ribonucleotide. Deamino-NAD+ + H2O <=> AMP + Nicotinate D-ribonucleotide (R03004, EC 3.6.1.22, 3.6.1.9). Catalysed by ectonucleotide pyrophosphatase/phosphodiesterase family member 1/3: ENPP3 (308456887), ENPP1 (308456888); NAD+ diphosphatase: NUDT13 (308445844), NUDT12 (308454957).
- NAD+ => Nicotinamide. NAD+ + H2O <=> Nicotinamide + ADP-ribose (R00102, EC 3.2.2.6). Catalysed by ADP-ribosyl cyclase 2: LOC308442805 (308442805).
- 1-Methylnicotinamide => N1-Methyl-4-pyridone-5-carboxamide. 1-Methylnicotinamide + Oxygen + H2O <=> N1-Methyl-4-pyridone-5-carboxamide + Hydrogen peroxide + H+ (R04085, EC 1.2.3.1). Catalysed by aldehyde oxidase: AOX1 (308445438).
- 1-Methylnicotinamide => N1-Methyl-2-pyridone-5-carboxamide. 1-Methylnicotinamide + Oxygen + H2O <=> N1-Methyl-2-pyridone-5-carboxamide + Hydrogen peroxide + H+ (R08408, EC 1.2.3.1). Catalysed by aldehyde oxidase: AOX1.
- NAD+ => Nicotinamide D-ribonucleotide. NAD+ + H2O <=> AMP + Nicotinamide D-ribonucleotide (R00103, EC 3.6.1.22, 3.6.1.9). Catalysed by ectonucleotide pyrophosphatase/phosphodiesterase family member 1/3: ENPP3, ENPP1; NAD+ diphosphatase: NUDT13, NUDT12.
- Nicotinamide D-ribonucleotide <=> NAD+. ATP + Nicotinamide D-ribonucleotide <=> Diphosphate + NAD+ (R00137, EC 2.7.7.1, 2.7.7.18). Catalysed by nicotinamide mononucleotide adenylyltransferase: NMNAT2, NMNAT3, NMNAT1.
- NADP+ => Nicotinamide. NADP+ + Nicotinate <=> Nicotinamide + Nicotinic acid adenine dinucleotide phosphate (R00119, EC 2.4.99.20). Catalysed by ADP-ribosyl cyclase 2: LOC308442805.
- NAD+ => Nicotinamide. NAD+ + Histone N6-acetyl-L-lysine + H2O <=> Nicotinamide + Histone-L-lysine + O-Acetyl-ADP-ribose + H+ (R10633, EC 2.3.1.286). Catalysed by NAD-dependent protein deacetylase sirtuin 3: SIRT3 (308444502); NAD-dependent protein deacetylase sirtuin 5: SIRT5 (308443987).
- NAD+ => Nicotinamide. NAD+ + Protein N6-acetyl-L-lysine + H2O <=> Nicotinamide + Protein lysine + O-Acetyl-ADP-ribose + H+ (R10634, EC 2.3.1.286). Catalysed by NAD-dependent protein deacetylase sirtuin 3: SIRT3; NAD-dependent protein deacetylase sirtuin 5: SIRT5.
- NAD+ <=> NADP+. NADPH + NAD+ + H+ <=> NADP+ + NADH + H+ (R13176, EC 7.1.1.1). Catalysed by proton-translocating NAD(P)+ transhydrogenase: NNT (308455689).
- Nicotinamide D-ribonucleotide => Nicotinamide-beta-riboside. Nicotinamide D-ribonucleotide + H2O <=> Nicotinamide-beta-riboside + Orthophosphate (R02323, EC 3.1.3.5). Catalysed by 5'-nucleotidase: LOC308444462, NT5C2, NT5M, NT5C1A, LOC308453737, LOC308457246.
